Organism: Neisseria bacilliformis ATCC BAA-1200. Proteins placed by automatic annotation (unreviewed entries).

Member: glycine hydroxymethyltransferase (EC 2.1.2.1). Genes: glyA (HMPREF9123_1237, F2BBY2)
  (6R)-5,10-methylene-5,6,7,8-tetrahydrofolate + glycine + H2O = (6S)-5,6,7,8-tetrahydrofolate + L-serine [RHEA:15481]
Member: methylenetetrahydrofolate reductase (NADH) (EC 1.5.1.54); methylenetetrahydrofolate reductase [NAD(P)H] (EC 1.5.1.20). Genes: metF (HMPREF9123_2582, F2BFS5)
  (6S)-5-methyl-5,6,7,8-tetrahydrofolate + NAD(+) = (6R)-5,10-methylene-5,6,7,8-tetrahydrofolate + NADH + H(+) [RHEA:19821]
Member: formate--tetrahydrofolate ligase (EC 6.3.4.3). Genes: fhs (HMPREF9123_0532, F2BA03)
  (6S)-5,6,7,8-tetrahydrofolate + formate + ATP = (6R)-10-formyltetrahydrofolate + ADP + phosphate [RHEA:20221]
Member: methenyltetrahydrofolate cyclohydrolase (EC 3.5.4.9); methylenetetrahydrofolate dehydrogenase (NADP(+)) (EC 1.5.1.5). Genes: folD (HMPREF9123_0170, F2B8S0)
  (6R)-5,10-methenyltetrahydrofolate + H2O = (6R)-10-formyltetrahydrofolate + H(+) [RHEA:23700]
  (6R)-5,10-methylene-5,6,7,8-tetrahydrofolate + NADP(+) = (6R)-5,10-methenyltetrahydrofolate + NADPH [RHEA:22812]

Pathway: tetrahydrofolate interconversion (one-carbon metabolism) in Neisseria bacilliformis ATCC BAA-1200.
